Multi-process regulation > Programmed Cell Death (PCD) system
Triticum dicoccoides, MapMan bin assignment (PLAZA 5.0)

Identifier: 27.2
Parent bin: Multi-process regulation
Child terms with annotated genes: Multi-process regulation > Programmed Cell Death (PCD) system > PCD regulatory protein (LSD/LOL) (7); Multi-process regulation > Programmed Cell Death (PCD) system > PCD regulatory factor (ILP) (6); Multi-process regulation > Programmed Cell Death (PCD) system > PCD regulatory protein (CAD1) (3); Multi-process regulation > Programmed Cell Death (PCD) system > LSD-interacting PCD regulatory protein (GILP) (2); Multi-process regulation > Programmed Cell Death (PCD) system > vacuole-mediated cell death (46); Multi-process regulation > Programmed Cell Death (PCD) system > PCD suppressor (BON) (6); Multi-process regulation > Programmed Cell Death (PCD) system > PCD suppressor protein kinase (ADI3) (3); Multi-process regulation > Programmed Cell Death (PCD) system > PCD regulatory factor (PDCD5) (1); Multi-process regulation > Programmed Cell Death (PCD) system > CPR5-CKI signalling pathway (4)

Multi-process regulation > Programmed Cell Death (PCD) system > PCD regulatory protein (LSD/LOL) (7):
LOC119303040 TRIDC7BG034560 LOC119311718 LOC119299146 TRIDC1AG041580 LOC119307403 TRIDC3AG032870

Multi-process regulation > Programmed Cell Death (PCD) system > PCD regulatory factor (ILP) (6):
LOC119268332, LOC119276225, LOC119312092, TRIDC2AG032980, TRIDC2BG039290, TRIDC5AG061290

Multi-process regulation > Programmed Cell Death (PCD) system > PCD regulatory protein (CAD1) (3):
TRIDC4AG031030, LOC119276806, LOC119268852

Multi-process regulation > Programmed Cell Death (PCD) system > LSD-interacting PCD regulatory protein (GILP) (2):
TRIDC2AG008870, TRIDC2BG010690

Multi-process regulation > Programmed Cell Death (PCD) system > vacuole-mediated cell death (46):
LOC119304356, TRIDC2AG055660, LOC119278968, TRIDC3BG035000, LOC119309783, LOC119270758, TRIDC6BG043570, TRIDC3AG061620, LOC119286698, TRIDC3BG018720, TRIDC1BG037910, LOC119277280, TRIDC2AG055550, TRIDC5AG077500, LOC119317646, TRIDC6BG005550, TRIDC1AG046790, TRIDC4BG062510, LOC119365038, TRIDC3BG082110, LOC119295043, LOC119317276, TRIDC1BG052960, TRIDC5BG016130, LOC119322642,
TRIDC3AG014150, LOC119308390, LOC119270154, LOC119355897, LOC119294744, TRIDC3AG030370, LOC119359168, TRIDC1AG032570, LOC119269279, LOC119300880, TRIDC3BG069510, TRIDC1BG072750, LOC119308370, LOC119365031, LOC119361028, TRIDC4BG062630, TRIDC2BG058530, TRIDC1BG052970, TRIDC2BG072980, TRIDC5AG014150, LOC119301743

Multi-process regulation > Programmed Cell Death (PCD) system > PCD suppressor (BON) (6):
TRIDC1BG040750, TRIDC1AG035580, TRIDC6AG006930, LOC119321699, LOC119316738, TRIDC6BG009810

Multi-process regulation > Programmed Cell Death (PCD) system > PCD suppressor protein kinase (ADI3) (3):
- LOC119365104 (serine/threonine-protein kinase D6PKL1-like)
- LOC119355968 (serine/threonine-protein kinase D6PKL1-like)
- TRIDC6BG044400

Multi-process regulation > Programmed Cell Death (PCD) system > PCD regulatory factor (PDCD5) (1):
TRIDC1BG061990

Multi-process regulation > Programmed Cell Death (PCD) system > CPR5-CKI signalling pathway (4):
- TRIDC6BG057380
- TRIDC3BG068030
- TRIDC6AG049060
- TRIDC3AG060210
